One subsystem of AGORA2 Proteus vulgaris CICC, a genome-scale metabolic model of Proteus vulgaris CICC, version 2.01: 4 reactions and 4 genes.
Reactions are grouped by the subsystem they have in other AGORA2 strains.

1. Adenine Phosphoribosyltransferase, EC 2.4.2.7, 2.4.2.8
   Adenine + 5-Phospho-alpha-D-ribose 1-diphosphate → AMP + Diphosphate  (cytoplasm)
   Genes: Proteus_vulgaris_CICC__.RAST.CDS.1769

2. Guanine Phosphoribosyltransferase, EC 2.4.2.22, 2.4.2.7, 2.4.2.8
   Guanine + 5-Phospho-alpha-D-ribose 1-diphosphate → GMP + Diphosphate  (cytoplasm)
   Genes: Proteus_vulgaris_CICC__.RAST.CDS.1739 or Proteus_vulgaris_CICC__.RAST.CDS.1534

3. Hypoxanthine Phosphoribosyltransferase (Hypoxanthine), EC 2.4.2.8
   Hypoxanthine + 5-Phospho-alpha-D-ribose 1-diphosphate → IMP + Diphosphate  (cytoplasm)
   Genes: Proteus_vulgaris_CICC__.RAST.CDS.1739

4. uracil phosphoribosyltransferase, EC 2.4.2.9
   5-Phospho-alpha-D-ribose 1-diphosphate + uracil → Diphosphate + UMP  (cytoplasm)
   Genes: Proteus_vulgaris_CICC__.RAST.CDS.800 and unknown gene

Genes: Proteus_vulgaris_CICC__.RAST.CDS.1769, Proteus_vulgaris_CICC__.RAST.CDS.1739, Proteus_vulgaris_CICC__.RAST.CDS.1534, Proteus_vulgaris_CICC__.RAST.CDS.800

Subsystem: Nucleotide salvage pathway